# Polycomb repressive complex - Vigna radiata (mung bean)
KEGG pathway vra03083
Organism: Vigna radiata (mung bean) (Eukaryotes > Plants > Eudicots > Pea family)
Projected from a reference pathway through KEGG orthologs, so not all of it need apply to this organism.
Class: Genetic Information Processing > Chromosome

[Genes]
- 106772407: histone-lysine N-methyltransferase EZA1 isoform X1 [K11430; EC 2.1.1.356]
- 106769561: polycomb group protein FERTILIZATION-INDEPENDENT ENDOSPERM isoform X1 [K11462]
- 106771008: polycomb group protein FERTILIZATION-INDEPENDENT ENDOSPERM isoform X1 [K11462]
- 106778550: polycomb group protein FERTILIZATION-INDEPENDENT ENDOSPERM isoform X1 [K11462]
- 106779651: polycomb group protein FERTILIZATION-INDEPENDENT ENDOSPERM-like [K11462]
- 106772467: polycomb group protein EMBRYONIC FLOWER 2 isoform X1 [K11463]
- 106777944: polycomb group protein EMBRYONIC FLOWER 2 isoform X1 [K11463]
- 106762528: WD-40 repeat-containing protein MSI4 [K10752]
- 106762572: WD-40 repeat-containing protein MSI4 [K10752]
- 106777090: WD-40 repeat-containing protein MSI2 [K10752]
- 106780747: WD-40 repeat-containing protein MSI1 [K10752]
- 106757630: probable UDP-N-acetylglucosamine--peptide N-acetylglucosaminyltransferase SPINDLY [K09667; EC 2.4.1.255]
- 106772051: probable UDP-N-acetylglucosamine--peptide N-acetylglucosaminyltransferase SEC [K09667; EC 2.4.1.255]
- 106754232: putative E3 ubiquitin-protein ligase RING1a [K10695; EC 2.3.2.27]
- 106755373: putative E3 ubiquitin-protein ligase RING1a isoform X2 [K10695; EC 2.3.2.27]
- 106758315: putative E3 ubiquitin-protein ligase RING1b [K10695; EC 2.3.2.27]
- 111241972: putative E3 ubiquitin-protein ligase RING1a [K10695; EC 2.3.2.27]
- 106754118: ubiquitin-conjugating enzyme E2-17 kDa [K06689; EC 2.3.2.23]
- [EC:2.3.2.23]
- 106756069: ubiquitin-conjugating enzyme E2 28 [K06689; EC 2.3.2.23]
- 106759208: ubiquitin-conjugating enzyme E2 28 isoform X1 [K06689; EC 2.3.2.23]
- 106764776: ubiquitin-conjugating enzyme E2 10 [K06689; EC 2.3.2.23]
- 106766749: ubiquitin-conjugating enzyme E2-17 kDa [K06689; EC 2.3.2.23]
- 106772237: ubiquitin-conjugating enzyme E2 28 isoform X1 [K06689; EC 2.3.2.23]
- 106778901: ubiquitin-conjugating enzyme E2 28 [K06689; EC 2.3.2.23]
- 106778302: ubiquitin carboxyl-terminal hydrolase 2 isoform X2 [K11844; EC 3.4.19.12]
- 106766769: SKP1-like protein 1A [K03094]
- 106778026: SKP1-like protein 1B [K03094]
- 106780675: SKP1-like protein 14 [K03094]
- 106764752: ubiquitin carboxyl-terminal hydrolase 12 [K11838; EC 3.4.19.12]
- 106770746: ubiquitin carboxyl-terminal hydrolase 12 isoform X1 [K11838; EC 3.4.19.12]
- 106770788: ubiquitin carboxyl-terminal hydrolase 13 isoform X4 [K11838; EC 3.4.19.12]
- 106774712: ubiquitin carboxyl-terminal hydrolase 12 [K11838; EC 3.4.19.12]
- 106765476: putative casein kinase II subunit beta-4 isoform X1 [K03115]
- 106769384: putative casein kinase II subunit beta-4 [K03115]
- 106777885: casein kinase II subunit beta-1 [K03115]
- 106753976: WD repeat-containing protein LWD1 [K11805]
- 106757522: WD repeat-containing protein LWD2 [K11805]
- 106763108: uncharacterized protein LOC106763108 isoform X3 [K14827]
- 106770179: uncharacterized protein LOC106770179 isoform X1 [K14827]
- 106761911: histone acetyltransferase HAC1 isoform X1 [K04498; EC 2.3.1.48]
- 106776844: probable histone acetyltransferase HAC-like 1 [K04498; EC 2.3.1.48]
- 106779106: histone acetyltransferase HAC1 isoform X2 [K04498; EC 2.3.1.48]
- 106777582: transcription factor-like protein DPB isoform X1 [K04683]
- 106779542: transcription factor-like protein DPB [K04683]
- 106767058: COMPASS-like H3K4 histone methylase component WDR5A [K14963]
- 106769944: COMPASS-like H3K4 histone methylase component WDR5B [K14963]
- 106753277: histone deacetylase 6 [K06067; EC 3.5.1.98]
- 106756524: histone deacetylase 9 isoform X1 [K06067; EC 3.5.1.98]
- 106761958: histone deacetylase 6 isoform X1 [K06067; EC 3.5.1.98]
- 106762009: histone deacetylase 19 isoform X1 [K06067; EC 3.5.1.98]
- 106777556: histone deacetylase 19 [K06067; EC 3.5.1.98]
